Pathway: Long-term potentiation - Camelus ferus (Wild Bactrian camel)
KEGG pathway cfr04720
Organism: Camelus ferus (Wild Bactrian camel) (Eukaryotes > Animals > Mammals > Artiodactyla)
The steps and any description are KEGG's general ones. This genome's genes are matched to them by orthology.
Class: Organismal Systems > Nervous system

[Interactions and regulation (reference wiring, genes placed by orthology)]
  L-Glutamate activates GRIA1/GRIA2, GRIN1 group (GRIN1, GRIN2A, GRIN2B, GRIN2C, GRIN2D) and GRM1.
  GRIA1/GRIA2 acts indirectly on GRIN1 group.
  GRIN1 group is linked to CALML6 group (CALML6, CALM2, CALM1, CALM3, CALML4, 102518712 [CALM]) via Calcium cation.
  CALML6 group is linked to CACNA1C and ITPR1/ITPR2/ITPR3 via Calcium cation.
  CALML6 group activates PPP3CA group (PPP3CA, PPP3CB, PPP3CC, PPP3R2, PPP3R1), ADCY1/ADCY8, CAMK2B group (CAMK2B, CAMK2A, CAMK2D, CAMK2G), HRAS/KRAS/NRAS and CAMK4.
  ADCY1/ADCY8 is linked to PRKACB/PRKACA and RAPGEF3 via 3',5'-Cyclic AMP.
  RAPGEF3 activates RAP1A/RAP1B.
  RAP1A/RAP1B activates BRAF/RAF1/ARAF.
  BRAF/RAF1/ARAF activates MAP2K1/MAP2K2.
  MAP2K1/MAP2K2 activates MAPK1/MAPK3.
  MAPK1/MAPK3 activates RPS6KA3 group (RPS6KA3, RPS6KA1, RPS6KA2, RPS6KA6).
  RPS6KA3 group activates ATF4 by phosphorylation.
  PRKACB/PRKACA activates RAP1A/RAP1B and MAPK1/MAPK3.
  PRKACB/PRKACA activates GRIA1/GRIA2 and PPP1R1A by phosphorylation.
  PPP1R1A inhibits PPP1CA/PPP1CB/PPP1CC.
  PPP1CA/PPP1CB/PPP1CC inhibits CAMK2B group.
  CAMK2B group activates GRM1.
  CAMK2B group activates GRIA1/GRIA2 by phosphorylation.
  CAMK2B group acts indirectly on MAPK1/MAPK3.
  GRM1 activates GNAQ.
  GNAQ activates PLCB3 group (PLCB3, PLCB2, PLCB4, PLCB1).
  PLCB3 group is linked to PRKCA/PRKCB/PRKCG via Diacylglycerol.
  PLCB3 group is linked to ITPR1/ITPR2/ITPR3 via D-myo-Inositol 1,4,5-trisphosphate.
  PRKCA/PRKCB/PRKCG acts indirectly on GRIN1 group.
  PPP3CA group inhibits PPP1R1A.
  HRAS/KRAS/NRAS activates BRAF/RAF1/ARAF.
  CAMK4 activates CREBBP/EP300 by phosphorylation.
  CREBBP/EP300 binds ATF4.

[Genes]
  CALML6 (102509134): LOW QUALITY PROTEIN: calmodulin-like protein 6 [K02183]
  CALM2 (102512134): calmodulin-2 [K02183]
  CALM1 (102512690): calmodulin-1 [K02183]
  CALM3 (102516816): calmodulin-3 [K02183]
  CALML4 (102517946): calmodulin-like protein 4 isoform X1 [K02183]
  102518712: calmodulin [K02183]
  PRKCA (102507832): protein kinase C alpha type isoform X1 [K02677; EC 2.7.11.13]
  HRAS (102524334): GTPase HRas isoform X1 [K02833]
  PRKACB (102506255): cAMP-dependent protein kinase catalytic subunit beta isoform X1 [K04345; EC 2.7.11.11]
  PRKACA (102508985): cAMP-dependent protein kinase catalytic subunit alpha [K04345; EC 2.7.11.11]
  PPP3CA (102505131): serine/threonine-protein phosphatase 2B catalytic subunit alpha isoform isoform X1 [K04348; EC 3.1.3.16]
  PPP3CB (102513924): serine/threonine-protein phosphatase 2B catalytic subunit beta isoform isoform X1 [K04348; EC 3.1.3.16]
  PPP3CC (102515660): serine/threonine-protein phosphatase 2B catalytic subunit gamma isoform isoform X1 [K04348; EC 3.1.3.16]
  RAP1A (102516450): ras-related protein Rap-1A [K04353]
  BRAF (102524100): serine/threonine-protein kinase B-raf [K04365; EC 2.7.11.1]
  RAF1 (102517521): RAF proto-oncogene serine/threonine-protein kinase isoform X1 [K04366; EC 2.7.11.1]
  MAP2K1 (102515937): dual specificity mitogen-activated protein kinase kinase 1 [K04368; EC 2.7.12.2]
  MAP2K2 (102511209): dual specificity mitogen-activated protein kinase kinase 2 isoform X1 [K04369; EC 2.7.12.2]
  MAPK1 (102517586): mitogen-activated protein kinase 1 [K04371; EC 2.7.11.24]
  MAPK3 (102521659): mitogen-activated protein kinase 3 [K04371; EC 2.7.11.24]
  RPS6KA3 (102512022): ribosomal protein S6 kinase alpha-3 isoform X1 [K04373; EC 2.7.11.1]
  RPS6KA1 (102517811): ribosomal protein S6 kinase alpha-1 isoform X1 [K04373; EC 2.7.11.1]
  RPS6KA2 (102522399): LOW QUALITY PROTEIN: ribosomal protein S6 kinase alpha-2 [K04373; EC 2.7.11.1]
  RPS6KA6 (102523898): ribosomal protein S6 kinase alpha-6 isoform X1 [K04373; EC 2.7.11.1]
  ATF4 (102508076): cyclic AMP-dependent transcription factor ATF-4 [K04374]
  CREBBP (102505509): CREB-binding protein [K04498; EC 2.3.1.48]
  EP300 (102515619): histone acetyltransferase p300 [K04498; EC 2.3.1.48]
  CAMK2B (102506589): calcium/calmodulin-dependent protein kinase type II subunit beta isoform X1 [K04515; EC 2.7.11.17]
  CAMK2A (102512557): calcium/calmodulin-dependent protein kinase type II subunit alpha isoform X1 [K04515; EC 2.7.11.17]
  CAMK2D (102521522): calcium/calmodulin-dependent protein kinase type II subunit delta isoform X1 [K04515; EC 2.7.11.17]
  CAMK2G (102522167): calcium/calmodulin-dependent protein kinase type II subunit gamma isoform X1 [K04515; EC 2.7.11.17]
  GRM1 (102523079): metabotropic glutamate receptor 1 [K04603]
  GNAQ (102508547): guanine nucleotide-binding protein G(q) subunit alpha isoform X1 [K04634]
  CACNA1C (102524149): LOW QUALITY PROTEIN: voltage-dependent L-type calcium channel subunit alpha-1C [K04850]
  ITPR1 (102521814): inositol 1,4,5-trisphosphate receptor type 1 isoform X1 [K04958]
  ITPR2 (102517295): inositol 1,4,5-trisphosphate receptor type 2 [K04959]
  ITPR3 (102524078): inositol 1,4,5-trisphosphate receptor type 3 isoform X1 [K04960]
  GRIA1 (102513727): glutamate receptor 1 isoform X1 [K05197]
  GRIA2 (102509459): LOW QUALITY PROTEIN: glutamate receptor 2 [K05198]
  GRIN1 (102506181): glutamate receptor ionotropic, NMDA 1 isoform X1 [K05208]
  GRIN2A (102503788): glutamate receptor ionotropic, NMDA 2A [K05209]
  GRIN2B (102517500): glutamate receptor ionotropic, NMDA 2B [K05210]
  GRIN2C (102516268): glutamate receptor ionotropic, NMDA 2C isoform X1 [K05211]
  GRIN2D (102522985): glutamate receptor ionotropic, NMDA 2D isoform X1 [K05212]
  PLCB3 (102505338): 1-phosphatidylinositol 4,5-bisphosphate phosphodiesterase beta-3 isoform X1 [K05858; EC 3.1.4.11]
  PLCB2 (102509058): 1-phosphatidylinositol 4,5-bisphosphate phosphodiesterase beta-2 isoform X3 [K05858; EC 3.1.4.11]
  PLCB4 (102513431): 1-phosphatidylinositol 4,5-bisphosphate phosphodiesterase beta-4 isoform X1 [K05858; EC 3.1.4.11]
  PLCB1 (102513996): 1-phosphatidylinositol 4,5-bisphosphate phosphodiesterase beta-1 isoform X1 [K05858; EC 3.1.4.11]
  CAMK4 (102503715): calcium/calmodulin-dependent protein kinase type IV [K05869; EC 2.7.11.17]
  PPP3R2 (106729683): calcineurin subunit B type 2 [K06268]
  PPP3R1 (116669020): calcineurin subunit B type 1 [K06268]
  PPP1CA (102505354): serine/threonine-protein phosphatase PP1-alpha catalytic subunit [K06269; EC 3.1.3.16]
  PPP1CB (102520782): serine/threonine-protein phosphatase PP1-beta catalytic subunit [K06269; EC 3.1.3.16]
  PPP1CC (102522874): serine/threonine-protein phosphatase PP1-gamma catalytic subunit isoform X1 [K06269; EC 3.1.3.16]
  KRAS (102516372): GTPase KRas isoform X1 [K07827]
  NRAS (102509562): GTPase NRas [K07828]
  RAP1B (102524037): ras-related protein Rap-1b [K07836]
  RAPGEF3 (102524040): Rap guanine nucleotide exchange factor 3 [K08014]
  ADCY1 (102517882): LOW QUALITY PROTEIN: adenylate cyclase type 1 [K08041; EC 4.6.1.1]
  ADCY8 (102521259): adenylate cyclase type 8 isoform X1 [K08048; EC 4.6.1.1]
  PPP1R1A (102510687): protein phosphatase 1 regulatory subunit 1A [K08050]
  ARAF (102506774): serine/threonine-protein kinase A-Raf isoform X1 [K08845; EC 2.7.11.1]
  PRKCB (102511859): protein kinase C beta type isoform X1 [K19662; EC 2.7.11.13]
  PRKCG (102513516): protein kinase C gamma type [K19663; EC 2.7.11.13]
